# Tyrosine metabolism - Nicotiana sylvestris (wood tobacco)
KEGG pathway nsy00350
Organism: Nicotiana sylvestris (wood tobacco) (Eukaryotes > Plants > Eudicots > Nightshade family)
Projected from a reference pathway through KEGG orthologs, so not all of it need apply to this organism.
Class: Metabolism > Amino acid metabolism

## Tyrosine degradation, tyrosine => homogentisate (module M00044, complete in this genome)
1. L-Tyrosine <=> 3-(4-Hydroxyphenyl)pyruvate. L-Tyrosine + 2-Oxoglutarate <=> 3-(4-Hydroxyphenyl)pyruvate + L-Glutamate (R00734, EC 2.6.1.1, 2.6.1.5, 2.6.1.9). Catalysed by aspartate aminotransferase, chloroplastic: 104237430; tyrosine aminotransferase: 104211944, 104211945, 104213958, 104228182, 104241947; histidinol-phosphate aminotransferase: 104233209; aspartate aminotransferase, cytoplasmic: 104214381, 104231374; aspartate aminotransferase, mitochondrial: 104225333, 104248685; bifunctional aspartate aminotransferase and glutamate/aspartate-prephenate aminotransferase: 104225971.
2. 3-(4-Hydroxyphenyl)pyruvate => Homogentisate. 3-(4-Hydroxyphenyl)pyruvate + Oxygen <=> Homogentisate + CO2 (R02521, EC 1.13.11.27). Catalysed by 4-hydroxyphenylpyruvate dioxygenase: 104220829.
3. Homogentisate => 4-Maleylacetoacetate. Homogentisate + Oxygen <=> 4-Maleylacetoacetate (R02519, EC 1.13.11.5). Catalysed by homogentisate 1,2-dioxygenase: 104218786.
4. 4-Maleylacetoacetate <=> 4-Fumarylacetoacetate (R03181, EC 5.2.1.2). Catalysed by maleylacetoacetate isomerase: 104231772, 104237502.
5. 4-Fumarylacetoacetate => Acetoacetate + Fumarate. Acetoacetate + Fumarate <=> 4-Fumarylacetoacetate + H2O (R01364, EC 3.7.1.2). Catalysed by fumarylacetoacetase: 104210487.

## Further reactions
  3,4-Dihydroxy-L-phenylalanine => Dopamine. 3,4-Dihydroxy-L-phenylalanine <=> Dopamine + CO2 (R02080, EC 4.1.1.28). Catalysed by aromatic-L-amino-acid/L-tryptophan decarboxylase: 104213021, 104214713.
  L-Tyrosine => 3,4-Dihydroxy-L-phenylalanine. Oxygen + 2 L-Tyrosine <=> 2 3,4-Dihydroxy-L-phenylalanine (R00031, EC 1.10.3.1). Catalysed by polyphenol oxidase: 104218546, 104221979, 104223431, 104223432, 104231195, 104238423, 138880374.
  3,4-Dihydroxy-L-phenylalanine => Dopaquinone. Oxygen + 2 3,4-Dihydroxy-L-phenylalanine <=> 2 Dopaquinone + 2 H2O (R00045, EC 1.10.3.1). Catalysed by polyphenol oxidase: 104218546, 104221979, 104223431, 104223432, 104231195, 104238423, 138880374.
  3-(3,4-Dihydroxyphenyl)pyruvate => (R)-3-(3,4-Dihydroxyphenyl)lactate. (R)-3-(3,4-Dihydroxyphenyl)lactate + NAD+ <=> 3-(3,4-Dihydroxyphenyl)pyruvate + NADH + H+ (R03373, EC 1.1.1.237). Catalysed by hydroxyphenylpyruvate reductase: 104246687.
  3-(3,4-Dihydroxyphenyl)pyruvate => (R)-3-(3,4-Dihydroxyphenyl)lactate. (R)-3-(3,4-Dihydroxyphenyl)lactate + NADP+ <=> 3-(3,4-Dihydroxyphenyl)pyruvate + NADPH + H+ (R12252, EC 1.1.1.237). Catalysed by hydroxyphenylpyruvate reductase: 104246687.
  L-Tyrosine => Tyramine. L-Tyrosine <=> Tyramine + CO2 (R00736, EC 4.1.1.28). Catalysed by aromatic-L-amino-acid/L-tryptophan decarboxylase: 104213021, 104214713.
  Tyramine => 4-Hydroxyphenylacetaldehyde. Tyramine + H2O + Oxygen <=> 4-Hydroxyphenylacetaldehyde + Ammonia + Hydrogen peroxide (R02382, EC 1.4.3.21). Catalysed by primary-amine oxidase: 104210492, 104223523, 104227797, 104229938, 104241477, 104247540, 104248360.
  3-Fumarylpyruvate => Pyruvate + Fumarate. 3-Fumarylpyruvate + H2O <=> Fumarate + Pyruvate (R01085, EC 3.7.1.5). Catalysed by acylpyruvate hydrolase: 104210296.
  L-Tyrosine => Dopaquinone. 3,4-Dihydroxy-L-phenylalanine + L-Tyrosine + Oxygen <=> Dopaquinone + 3,4-Dihydroxy-L-phenylalanine + H2O (R02078, EC 1.10.3.1). Catalysed by polyphenol oxidase: 104218546, 104221979, 104223431, 104223432, 104231195, 104238423, 138880374.
  3-(4-Hydroxyphenyl)pyruvate <=> 2-Hydroxy-3-(4-hydroxyphenyl)propenoate (R03342, EC 5.3.2.1). Catalysed by phenylpyruvate tautomerase: 104231564, 104236053, 104246674.
  Dopamine => 3,4-Dihydroxyphenylacetaldehyde. Dopamine + H2O + Oxygen <=> 3,4-Dihydroxyphenylacetaldehyde + Ammonia + Hydrogen peroxide (R04300, EC 1.4.3.21). Catalysed by primary-amine oxidase: 104210492, 104223523, 104227797, 104229938, 104241477, 104247540, 104248360.
  (R)-3-(4-Hydroxyphenyl)lactate <=> 3-(4-Hydroxyphenyl)pyruvate. (R)-3-(4-Hydroxyphenyl)lactate + NAD+ <=> 3-(4-Hydroxyphenyl)pyruvate + NADH + H+ (R03337, EC 1.1.1.237). Catalysed by hydroxyphenylpyruvate reductase: 104246687.
  (R)-3-(4-Hydroxyphenyl)lactate <=> 3-(4-Hydroxyphenyl)pyruvate. (R)-3-(4-Hydroxyphenyl)lactate + NADP+ <=> 3-(4-Hydroxyphenyl)pyruvate + NADPH + H+ (R03339, EC 1.1.1.237). Catalysed by hydroxyphenylpyruvate reductase: 104246687.
  3,4-Dihydroxyphenylethyleneglycol <=> 3,4-Dihydroxymandelaldehyde. 3,4-Dihydroxyphenylethyleneglycol + NAD+ <=> 3,4-Dihydroxymandelaldehyde + NADH + H+ (R04880, EC 1.1.1.1). Catalysed by alcohol dehydrogenase: 104217203; S-(hydroxymethyl)glutathione dehydrogenase / alcohol dehydrogenase: 104214572, 104224500, 104232198, 104239734; alcohol dehydrogenase class-P: 104216671, 104217203, 104246619.

## Modules complete in this genome
  Tyrosine degradation, tyrosine => homogentisate (M00044)
